Phenylalanine, tyrosine and tryptophan biosynthesis - Pseudoalteromonas espejiana
KEGG pathway pea00400
Organism: Pseudoalteromonas espejiana (Prokaryotes > Bacteria > other Gammaproteobacteria > Pseudoalteromonas)
The steps and any description are KEGG's general ones. This genome's genes are matched to them by orthology.
Class: Metabolism > Amino acid metabolism

## Shikimate pathway, phosphoenolpyruvate + erythrose-4P => chorismate (module M00022, complete in this genome)
1. Phosphoenolpyruvate + D-Erythrose 4-phosphate => 2-Dehydro-3-deoxy-D-arabino-heptonate 7-phosphate. Phosphoenolpyruvate + D-Erythrose 4-phosphate + H2O <=> 2-Dehydro-3-deoxy-D-arabino-heptonate 7-phosphate + Orthophosphate (R01826, EC 2.5.1.54). Catalysed by 3-deoxy-7-phosphoheptulonate synthase: aroF (PESP_b0860).
2. 2-Dehydro-3-deoxy-D-arabino-heptonate 7-phosphate => 3-Dehydroquinate. 2-Dehydro-3-deoxy-D-arabino-heptonate 7-phosphate <=> 3-Dehydroquinate + Orthophosphate (R03083, EC 4.2.3.4). Catalysed by 3-dehydroquinate synthase: aroB (PESP_a0376).
3. 3-Dehydroquinate <=> 3-Dehydroshikimate. 3-Dehydroquinate <=> 3-Dehydroshikimate + H2O (R03084, EC 4.2.1.10). Catalysed by 3-dehydroquinate dehydratase II: aroQ (PESP_a3554).
4. 3-Dehydroshikimate <=> Shikimate. Shikimate + NADP+ <=> 3-Dehydroshikimate + NADPH + H+ (R02413, EC 1.1.1.25). Catalysed by shikimate dehydrogenase: aroE (PESP_a0036).
5. Shikimate => Shikimate 3-phosphate. ATP + Shikimate <=> ADP + Shikimate 3-phosphate (R02412, EC 2.7.1.71). Catalysed by shikimate kinase: aroK (PESP_a0375).
6. Shikimate 3-phosphate <=> 5-O-(1-Carboxyvinyl)-3-phosphoshikimate. Phosphoenolpyruvate + Shikimate 3-phosphate <=> Orthophosphate + 5-O-(1-Carboxyvinyl)-3-phosphoshikimate (R03460, EC 2.5.1.19). Catalysed by 3-phosphoshikimate 1-carboxyvinyltransferase: aroA (PESP_a1835).
7. 5-O-(1-Carboxyvinyl)-3-phosphoshikimate => Chorismate. 5-O-(1-Carboxyvinyl)-3-phosphoshikimate <=> Chorismate + Orthophosphate (R01714, EC 4.2.3.5). Catalysed by chorismate synthase: aroC (PESP_a1263).

## Tryptophan biosynthesis, chorismate => tryptophan (module M00023, complete in this genome)
1. Chorismate => Anthranilate. Chorismate + Ammonia <=> Anthranilate + Pyruvate + H2O (R00985, EC 4.1.3.27). Catalysed by anthranilate synthase component I: trpE (PESP_a2252); anthranilate synthase component II: pabA (PESP_a0269), trpG (PESP_a2253). Alternatively: Chorismate + L-Glutamine <=> Anthranilate + Pyruvate + L-Glutamate (R00986, EC 4.1.3.27). Catalysed by anthranilate synthase component I: trpE; anthranilate synthase component II: pabA, trpG.
2. Anthranilate <=> N-(5-Phospho-D-ribosyl)anthranilate. N-(5-Phospho-D-ribosyl)anthranilate + Diphosphate <=> Anthranilate + 5-Phospho-alpha-D-ribose 1-diphosphate (R01073, EC 2.4.2.18). Catalysed by anthranilate phosphoribosyltransferase: trpD (PESP_a2255).
3. N-(5-Phospho-D-ribosyl)anthranilate <=> 1-(2-Carboxyphenylamino)-1-deoxy-D-ribulose 5-phosphate (R03509, EC 5.3.1.24). Catalysed by indole-3-glycerol phosphate synthase / phosphoribosylanthranilate isomerase: trpCF (PESP_a2256).
4. 1-(2-Carboxyphenylamino)-1-deoxy-D-ribulose 5-phosphate <=> Indoleglycerol phosphate. 1-(2-Carboxyphenylamino)-1-deoxy-D-ribulose 5-phosphate <=> Indoleglycerol phosphate + CO2 + H2O (R03508, EC 4.1.1.48). Catalysed by indole-3-glycerol phosphate synthase / phosphoribosylanthranilate isomerase: trpCF.
5. Indoleglycerol phosphate <=> L-Tryptophan. L-Serine + Indoleglycerol phosphate <=> L-Tryptophan + D-Glyceraldehyde 3-phosphate + H2O (R02722, EC 4.2.1.20). Catalysed by tryptophan synthase alpha chain: trpA (PESP_a2258); tryptophan synthase beta chain: trpB (PESP_a2257).

## Phenylalanine biosynthesis, chorismate => phenylpyruvate => phenylalanine (module M00024, partly present)
1. Chorismate <=> Prephenate (R01715, EC 5.4.99.5). Catalysed by chorismate mutase / prephenate dehydratase: pheA (PESP_a1226); chorismate mutase / prephenate dehydrogenase: tyrA (PESP_a1225).
2. Prephenate => Phenylpyruvate. Prephenate <=> Phenylpyruvate + H2O + CO2 (R01373, EC 4.2.1.51). Catalysed by chorismate mutase / prephenate dehydratase: pheA.
3. Phenylpyruvate <=> L-Phenylalanine. L-Phenylalanine + 2-Oxoglutarate <=> Phenylpyruvate + L-Glutamate (R00694, EC 2.6.1.1, 2.6.1.9). Catalysed by aspartate aminotransferase: aspC (PESP_a1233); histidinol-phosphate aminotransferase: hisC (PESP_b0769).

## Tyrosine biosynthesis, chorismate => HPP => tyrosine (module M00025, partly present)
1. Chorismate <=> Prephenate. Reaction R01715 (pheA, tyrA), as in step 1 of module M00024.
2. Prephenate <=> 3-(4-Hydroxyphenyl)pyruvate. Prephenate + NAD+ <=> 3-(4-Hydroxyphenyl)pyruvate + CO2 + NADH + H+ (R01728, EC 1.3.1.12). Catalysed by chorismate mutase / prephenate dehydrogenase: tyrA.
3. 3-(4-Hydroxyphenyl)pyruvate <=> L-Tyrosine. L-Tyrosine + 2-Oxoglutarate <=> 3-(4-Hydroxyphenyl)pyruvate + L-Glutamate (R00734, EC 2.6.1.1, 2.6.1.9). Catalysed by aspartate aminotransferase: aspC; histidinol-phosphate aminotransferase: hisC.

## Further reactions
L-Arogenate => L-Phenylalanine. L-Arogenate <=> L-Phenylalanine + H2O + CO2 (R00691, EC 4.2.1.51). Catalysed by chorismate mutase / prephenate dehydratase: pheA.
Indoleglycerol phosphate <=> Indole. Indoleglycerol phosphate <=> Indole + D-Glyceraldehyde 3-phosphate (R02340, EC 4.2.1.20). Catalysed by tryptophan synthase alpha chain: trpA; tryptophan synthase beta chain: trpB.
Indole => L-Tryptophan. L-Serine + Indole <=> L-Tryptophan + H2O (R00674, EC 4.2.1.20). Catalysed by tryptophan synthase alpha chain: trpA; tryptophan synthase beta chain: trpB.
L-Phenylalanine => L-Tyrosine. Tetrahydrobiopterin + L-Phenylalanine + Oxygen <=> Dihydrobiopterin + L-Tyrosine + H2O (R01795, EC 1.14.16.1). Catalysed by phenylalanine-4-hydroxylase: phhA (PESP_a2663).

## Modules complete in this genome
Shikimate pathway, phosphoenolpyruvate + erythrose-4P => chorismate (M00022)
Tryptophan biosynthesis, chorismate => tryptophan (M00023)
